L-proline biosynthesis in Acinetobacter silvestris

Class: Amino-acid biosynthesis. Proteins placed by automatic annotation (unreviewed entries).

Sub-pathway: L-glutamate 5-semialdehyde from L-glutamate
Step 1 of 2: glutamate 5-kinase (EC 2.7.2.11). Genes: proB (B9T28_04525, A0A1Y3CHC6)
  L-glutamate + ATP = L-glutamyl 5-phosphate + ADP [RHEA:14877]
Step 2 of 2: glutamate-5-semialdehyde dehydrogenase (EC 1.2.1.41). Genes: proA (B9T28_10995, A0A1Y3CGH5)
  L-glutamate 5-semialdehyde + phosphate + NADP(+) = L-glutamyl 5-phosphate + NADPH + H(+) [RHEA:19541]

Sub-pathway: L-proline from L-glutamate 5-semialdehyde
Step 1 of 1: pyrroline-5-carboxylate reductase (EC 1.5.1.2). Genes: proC (B9T28_01270, A0A1Y3CJJ2)
  L-proline + NAD(+) = (S)-1-pyrroline-5-carboxylate + NADH + 2 H(+) [RHEA:14105]
  L-proline + NADP(+) = (S)-1-pyrroline-5-carboxylate + NADPH + 2 H(+) [RHEA:14109]
